L-histidine biosynthesis in Nyssa sinensis

Class: Amino-acid biosynthesis. Proteins placed by automatic annotation (unreviewed entries).

Sub-pathway: L-histidine from 5-phospho-alpha-D-ribose 1-diphosphate
Step 1 of 9: ATP phosphoribosyltransferase (EC 2.4.2.17). Genes: F0562_029050 (A0A5J5B3W9), F0562_020266 (A0A5J5BV75)
  1-(5-phospho-beta-D-ribosyl)-ATP + diphosphate = 5-phospho-alpha-D-ribose 1-diphosphate + ATP [RHEA:18473]
Step 3 of 9: phosphoribosyl-AMP cyclohydrolase (EC 3.5.4.19). Genes: F0562_031852 (A0A5J5AZB5)
  1-(5-phospho-beta-D-ribosyl)-5'-AMP + H2O = 1-(5-phospho-beta-D-ribosyl)-5-[(5-phospho-beta-D-ribosylamino)methylideneamino]imidazole-4-carboxamide [RHEA:20049]
Step 4 of 9: 1-(5-phosphoribosyl)-5-[(5-phosphoribosylamino)methylideneamino]imidazole-4-carboxamide isomerase (EC 5.3.1.16). Genes: F0562_016774 (A0A5J4ZE03), F0562_011786 (A0A5J4ZVA7)
  1-(5-phospho-beta-D-ribosyl)-5-[(5-phospho-beta-D-ribosylamino)methylideneamino]imidazole-4-carboxamide = 5-[(5-phospho-1-deoxy-D-ribulos-1-ylimino)methylamino]-1-(5-phospho-beta-D-ribosyl)imidazole-4-carboxamide [RHEA:15469]
Step 5 of 9: imidazole glycerol-phosphate synthase (EC 4.3.2.10); glutaminase (EC 3.5.1.2). Genes: F0562_010076 (A0A5J4ZXU8)
  5-[(5-phospho-1-deoxy-D-ribulos-1-ylimino)methylamino]-1-(5-phospho-beta-D-ribosyl)imidazole-4-carboxamide + L-glutamine = D-erythro-1-(imidazol-4-yl)glycerol 3-phosphate + 5-amino-1-(5-phospho-beta-D-ribosyl)imidazole-4-carboxamide + L-glutamate + H(+) [RHEA:24793]
  L-glutamine + H2O = L-glutamate + NH4(+) [RHEA:15889]
Step 6 of 9: imidazoleglycerol-phosphate dehydratase (EC 4.2.1.19). Genes: F0562_034994 (A0A5J5AEI5), F0562_000327 (A0A5J5BZQ8)
  D-erythro-1-(imidazol-4-yl)glycerol 3-phosphate = 3-(imidazol-4-yl)-2-oxopropyl phosphate + H2O [RHEA:11040]
Step 8 of 9: histidinol-phosphatase (EC 3.1.3.15). Genes: F0562_028555 (A0A5J5B2R6), F0562_020543 (A0A5J5BTL0)
  L-histidinol phosphate + H2O = L-histidinol + phosphate [RHEA:14465]
Step 9 of 9: histidinol dehydrogenase (EC 1.1.1.23). Genes: F0562_029547 (A0A5J5B314), F0562_019636 (A0A5J5BSX5)
  L-histidinol + 2 NAD(+) + H2O = L-histidine + 2 NADH + 3 H(+) [RHEA:20641]
